Gluconeogenesis in Scandinavium goeteborgense CCUG 66741

Genome GCF_003935895.2 (Gammaproteobacteria); 4 of 6 orthologous groups present.

- PpsA, Phosphoenolpyruvate synthase/pyruvate phosphate dikinase (COG0574; EC 2.7.9.1;EC 2.7.9.2): A8O29_RS10240 (WP_125353152.1, 792 aa)
- PckA, Phosphoenolpyruvate carboxykinase, ATP-dependent (COG1866; EC 4.1.1.49): A8O29_RS02190 (WP_125355201.1, 538 aa)
- Fbp, Fructose-1,6-bisphosphatase (COG0158; EC 3.1.3.11): A8O29_RS20175 (WP_125354043.1, 332 aa)
- SuhB, Archaeal fructose-1,6-bisphosphatase (COG0483; EC 3.1.3.11): A8O29_RS06115 (WP_110508899.1, 268 aa)
Not found in this genome: PckG (COG1274), FbpC (COG3855)
